Organism: Cryomorpha ignava. Proteins placed by automatic annotation (unreviewed entries).

Sub-pathway: CDP-diacylglycerol from sn-glycerol 3-phosphate
Step 3 of 3: phosphatidate cytidylyltransferase (EC 2.7.7.41). Genes: G3O08_02665 (A0A7K3WL87)
  a 1,2-diacyl-sn-glycero-3-phosphate + CTP + H(+) = a CDP-1,2-diacyl-sn-glycerol + diphosphate [RHEA:16229]

Pathway: CDP-diacylglycerol biosynthesis (phospholipid metabolism) in Cryomorpha ignava.
